Vitamin B6 metabolism in Aeromonas bestiarum
Subsystem of Aeromonas_bestiarum_S23_bc23__testmultiplegenomes_RAST_fbamodel_SEED_model (TheMEMOLab/SalmonMicrobialGenomeAtlas_SMGA), a genome-scale metabolic model of Aeromonas bestiarum. It holds 12 reactions and 11 genes.
The model file names no subsystems; reactions are grouped by the subsystem or pathway that their identifiers have in BiGG, VMH, KEGG or MetaCyc, so a group may be only a fragment of its pathway.

1. pyridoxine 5'-phosphate synthase, EC 2.6.99.2
   1-deoxy-D-xylulose5-phosphate + 3-Amino-2-oxopropyl phosphate → 2 H2O + Phosphate + H+ + Pyridoxine phosphate  (cytosol_0)
   Genes: Aeromonas_bestiarum_S23_bc23__testmultiplegenomes.RAST.CDS.2915

2. Pyridoxine 5-phosphate:oxygen oxidoreductase (deaminating), EC 1.4.3.5
   O2 + Pyridoxine phosphate → Pyridoxal phosphate + H2O2  (cytosol_0)
   Genes: Aeromonas_bestiarum_S23_bc23__testmultiplegenomes.RAST.CDS.2230

3. pyridoxal-5'-phosphate phosphohydrolase, EC 3.1.3.74
   H2O + Pyridoxal phosphate → Phosphate + Pyridoxal  (cytosol_0)
   Genes: Aeromonas_bestiarum_S23_bc23__testmultiplegenomes.RAST.CDS.944 or Aeromonas_bestiarum_S23_bc23__testmultiplegenomes.RAST.CDS.3646

4. ATP:pyridoxal 5'-phosphotransferase, EC 2.7.1.35
   ATP + Pyridoxal → ADP + Pyridoxal phosphate + H+  (cytosol_0)
   Genes: Aeromonas_bestiarum_S23_bc23__testmultiplegenomes.RAST.CDS.1254 or Aeromonas_bestiarum_S23_bc23__testmultiplegenomes.RAST.CDS.2474

5. D-erythrose 4-phosphate:NAD+ oxidoreductase, EC 1.2.1.72
   H2O + NAD + D-Erythrose4-phosphate → NADH + 2 H+ + 4-Phosphoerythronate  (cytosol_0)
   Genes: Aeromonas_bestiarum_S23_bc23__testmultiplegenomes.RAST.CDS.2938

6. 4-phospho-D-erythronate:NAD+ 2-oxidoreductase, EC 1.1.1.290
   NAD + 4-Phosphoerythronate ⇌ NADH + H+ + 2-Oxo-3-hydroxy-4-phosphobutanoate  (cytosol_0)
   Genes: Aeromonas_bestiarum_S23_bc23__testmultiplegenomes.RAST.CDS.915

7. O-Phospho-4-hydroxy-L-threonine:2-oxoglutarate aminotransferase, EC 2.6.1.52
   2-Oxoglutarate + 4-(Phosphonooxy)-threonine ⇌ L-Glutamate + 2-Oxo-3-hydroxy-4-phosphobutanoate  (cytosol_0)
   Genes: Aeromonas_bestiarum_S23_bc23__testmultiplegenomes.RAST.CDS.1661

8. NAD-dependent threonine 4-phosphate dehydrogenase, EC 1.1.1.262
   NAD + 4-(Phosphonooxy)-threonine ⇌ NADH + H+ + 2-Amino-3-oxo-4-phosphonooxybutyrate  (cytosol_0)
   Genes: Aeromonas_bestiarum_S23_bc23__testmultiplegenomes.RAST.CDS.2771

9. O-Phospho-4-hydroxy-L-threonine phospho-lyase (adding water), EC 4.2.3.1
   H2O + 4-(Phosphonooxy)-threonine → Phosphate + 4-Hydroxy-L-threonine  (cytosol_0)
   Genes: Aeromonas_bestiarum_S23_bc23__testmultiplegenomes.RAST.CDS.512

10. ATP pyridoxine 5 phosphotransferase, EC 2.7.1.-, 2.7.1.35
   ATP + Pyridoxol → ADP + H+ + Pyridoxine phosphate  (cytosol_0)
   Genes: Aeromonas_bestiarum_S23_bc23__testmultiplegenomes.RAST.CDS.1254 or Aeromonas_bestiarum_S23_bc23__testmultiplegenomes.RAST.CDS.2474

11. ATP:pyridoxal 5'-phosphotransferase, EC 2.7.1.35
   ATP + PM → ADP + H+ + Pyridoxamine phosphate  (cytosol_0)
   Genes: Aeromonas_bestiarum_S23_bc23__testmultiplegenomes.RAST.CDS.1254 or Aeromonas_bestiarum_S23_bc23__testmultiplegenomes.RAST.CDS.2474

12. Pyridoxamine-5'-phosphate:oxygen oxidoreductase (deaminating), EC 1.4.3.5
   H2O + O2 + Pyridoxamine phosphate → NH3 + Pyridoxal phosphate + H2O2  (cytosol_0)
   Genes: Aeromonas_bestiarum_S23_bc23__testmultiplegenomes.RAST.CDS.2230

Genes: Aeromonas_bestiarum_S23_bc23__testmultiplegenomes.RAST.CDS.2915, Aeromonas_bestiarum_S23_bc23__testmultiplegenomes.RAST.CDS.2938, Aeromonas_bestiarum_S23_bc23__testmultiplegenomes.RAST.CDS.2230, Aeromonas_bestiarum_S23_bc23__testmultiplegenomes.RAST.CDS.2771, Aeromonas_bestiarum_S23_bc23__testmultiplegenomes.RAST.CDS.944, Aeromonas_bestiarum_S23_bc23__testmultiplegenomes.RAST.CDS.3646, Aeromonas_bestiarum_S23_bc23__testmultiplegenomes.RAST.CDS.915, Aeromonas_bestiarum_S23_bc23__testmultiplegenomes.RAST.CDS.1254, Aeromonas_bestiarum_S23_bc23__testmultiplegenomes.RAST.CDS.2474, Aeromonas_bestiarum_S23_bc23__testmultiplegenomes.RAST.CDS.512, Aeromonas_bestiarum_S23_bc23__testmultiplegenomes.RAST.CDS.1661